# Multi-process regulation > TOR (Target Of Rapamycin) signalling

Organism: Anthoceros agrestis
Source: MapMan bin assignment (PLAZA 5.0)

Multi-process regulation > TOR (Target Of Rapamycin) signalling > TORC complex (4):
AagrBONN_evm.TU.Sc2ySwM_228.1924, AagrBONN_evm.TU.Sc2ySwM_228.1939, AagrBONN_evm.TU.Sc2ySwM_228.3097, AagrBONN_evm.TU.Sc2ySwM_228.5412

Multi-process regulation > TOR (Target Of Rapamycin) signalling > TOR kinase substrates (2):
- AagrBONN_evm.TU.Sc2ySwM_362.2812
- AagrBONN_evm.TU.Sc2ySwM_368.2315

Multi-process regulation > TOR (Target Of Rapamycin) signalling > protein kinase (YAK1) (1):
AagrBONN_evm.TU.Sc2ySwM_362.1327

Identifier: 27.10
Parent bin: Multi-process regulation
Child terms with annotated genes: Multi-process regulation > TOR (Target Of Rapamycin) signalling > TORC complex (4); Multi-process regulation > TOR (Target Of Rapamycin) signalling > TOR kinase substrates (2); Multi-process regulation > TOR (Target Of Rapamycin) signalling > protein kinase (YAK1) (1)
